Gut microbiome atlas model msp_1131: One carbon pool by folate
Organism: unclassified Eggerthella (metagenomic species pangenome msp_1131)
10 reactions.
The model file names no subsystems; reactions are grouped by the subsystem or pathway that their identifiers have in BiGG, VMH, KEGG or MetaCyc, so a group may be only a fragment of its pathway.

1. 5,10-methylenetetrahydrofolate:NADP+ oxidoreductase (rxn00907), EC 1.5.1.5
   NADP + 5-10-Methylenetetrahydrofolate <-> NADPH + 5-10-Methenyltetrahydrofolate  (cytosol)

2. 5,10-Methenyltetrahydrofolate 5-hydrolase(decyclizing) (rxn01211), EC 3.5.4.9, 6.3.4.3
   H2O + 5-10-Methenyltetrahydrofolate <-> H+ + 10-Formyltetrahydrofolate  (cytosol)

3. 10-Formyltetrahydrofolate:L-methionyl-tRNA N-formyltransferase (rxn06538), EC 2.1.2.9
   10-Formyltetrahydrofolate + L-Methionyl-tRNA -> H+ + Tetrahydrofolate + N-Formylmethionyl-tRNA  (cytosol)

4. Formate:tetrahydrofolate ligase (ADP-forming) (rxn00690), EC 3.5.4.9, 6.3.4.3
   ATP + Formate + Tetrahydrofolate -> ADP + Phosphate + 10-Formyltetrahydrofolate  (cytosol)

5. 5,6,7,8-Tetrahydrofolate:NAD+ oxidoreductase (rxn14120), EC 1.5.1.3
   2 NAD + Tetrahydrofolate <-> 2 NADH + 2 H+ + Folate  (cytosol)

6. rxn03005, EC 2.1.2.2
   H2O + 5-10-Methenyltetrahydrofolate + GAR -> 2 H+ + Tetrahydrofolate + N-Formyl-GAR  (cytosol)

7. 5-Formyltetrahydrofolate cyclo-ligase (ADP-forming) (rxn01653), EC 6.3.3.2
   ATP + 5-Formyltetrahydrofolate -> ADP + Phosphate + 5-10-Methenyltetrahydrofolate  (cytosol)

8. 5-Formiminotetrahydrofolate ammonia-lyase (cyclizing) (rxn01654), EC 4.3.1.4
   2 H+ + 5-Formiminotetrahydrofolate -> NH3 + 5-10-Methenyltetrahydrofolate  (cytosol)

9. 5-Formyltetrahydrofolate:L-glutamate N-formiminotransferase (rxn02283), EC 2.1.2.5
   L-Glutamate + 5-Formyltetrahydrofolate -> H+ + Tetrahydrofolate + N-Formyl-L-glutamate  (cytosol)

10. 5-methyltetrahydrofolate:NAD+ oxidoreductase (rxn04954), EC 1.5.1.20
   NADH + H+ + 5-10-Methylenetetrahydrofolate -> NAD + 5-Methyltetrahydrofolate  (cytosol)